Galactose metabolism in Thiohalocapsa marina

Class: Carbohydrate metabolism. Proteins placed by automatic annotation (unreviewed entries).

Member: UDP-glucose 4-epimerase (EC 5.1.3.2). Genes: galE (F2Q65_14245, A0A5M8FGG9), galE (F2Q65_10395, A0A5M8FLQ9)
  UDP-alpha-D-glucose = UDP-alpha-D-galactose [RHEA:22168]
